A KEGG organism pathway
Organism: Burkholderia aenigmatica (Prokaryotes > Bacteria > Betaproteobacteria > Burkholderia)
Derived from the reference map by orthology, which does not show that the pathway is active here.

[Reaction sequence 1]
1) D-Glucose 1-phosphate => dTDP-glucose. dTTP + D-Glucose 1-phosphate <=> Diphosphate + dTDP-glucose (R02328, EC 2.7.7.24). Catalysed by glucose-1-phosphate thymidylyltransferase: rfbA (L3V59_04290).
2) dTDP-glucose => dTDP-4-oxo-6-deoxy-D-glucose. dTDP-glucose <=> dTDP-4-oxo-6-deoxy-D-glucose + H2O (R06513, EC 4.2.1.46). Catalysed by dTDP-glucose 4,6-dehydratase: rfbB (L3V59_04285).
3) dTDP-4-oxo-6-deoxy-D-glucose <=> dTDP-4-dehydro-beta-L-rhamnose (R06514, EC 5.1.3.13). Catalysed by dTDP-4-dehydrorhamnose 3,5-epimerase: rfbC (L3V59_04295).
4) dTDP-4-dehydro-beta-L-rhamnose => dTDP-L-rhamnose. dTDP-L-rhamnose + NADP+ <=> dTDP-4-dehydro-beta-L-rhamnose + NADPH + H+ (R02777, EC 1.1.1.133). Catalysed by dTDP-4-dehydrorhamnose reductase: L3V59_39090, rfbD (L3V59_04300).

[Compounds on the reference map, across all species]
D-Glucose 1-phosphate; dTDP-4-dehydro-beta-L-rhamnose; dTDP-glucose; dTDP-6-deoxy-beta-L-talose; dTDP-L-rhamnose; dTDP-4-amino-4,6-dideoxy-D-glucose; dTDP-D-glucuronate; dTDP-3,4-dioxo-2,6-dideoxy-D-glucose; dTDP-D-fucose; dTDP-4-dimethylamino-4,6-dideoxy-5-C-methyl-D-allose; dTDP-4-oxo-5-C-methyl-L-rhamnose; dTDP-4-amino-4,6-dideoxy-5-C-methyl-D-allose; dTDP-4-oxo-6-deoxy-D-glucose; dTDP-3-oxo-6-deoxy-D-glucose; dTDP-3-oxo-4,6-dideoxy-D-glucose; dTDP-3-amino-3,4,6-trideoxy-D-glucose; dTDP-D-desosamine; dTDP-6-deoxy-D-allose; dTDP-3-methyl-4-oxo-2,6-dideoxy-L-allose; dTDP-L-mycarose; Maltol; dTDP-L-megosamine; dTDP-L-olivose; dTDP-L-oleandrose; dTDP-4-oxo-2,6-dideoxy-D-glucose; dTDP-3-amino-3,6-dideoxy-D-glucose; dTDP-4-oxo-6-deoxy-D-allose; dTDP-4-oxo-2,6-dideoxy-L-mannose; dTDP-4-oxo-2,6-dideoxy-D-allose; dTDP-D-mycaminose; dTDP-3-amino-2,3,6-trideoxy-4-keto-D-glucose; dTDP-5-dimethyl-L-lyxose; dTDP-3-oxo-2,6-dideoxy-D-glucose; dTDP-2,6-dideoxy-D-kanosamine; dTDP-D-angolosamine; dTDP-4-oxo-2,3,6-trideoxy-D-glucose; dTDP-4-amino-2,3,4,6-tetradeoxy-D-glucose; dTDP-D-forosamine; dTDP-3-methyl-4-oxo-2,6-dideoxy-D-glucose; dTDP-3-amino-3,6-dideoxy-alpha-D-galactopyranose; dTDP-3-dimethylamino-3,6-dideoxy-alpha-D-galactopyranose; dTDP-3-dehydro-6-deoxy-alpha-D-galactopyranose; dTDP-3-acetamido-3,6-dideoxy-alpha-D-galactopyranose; dTDP-alpha-D-fucofuranose; dTDP-3-O-methyl-4-oxo-2,6-dideoxy-L-mannose; dTDP-3-N,N-dimethylamino-2,3,6-trideoxy-4-keto-D-glucose; dTDP-3-N,N-dimethylamino-4-oxo-2,3,6-trideoxy-L-allose; dTDP-4-hydroxyamino-4,6-dideoxy-alpha-D-glucose; dTDP-4-deoxy-4-thio-alpha-D-digitoxose; dTDP-3-O-methyl-beta-L-rhamnose; dTDP-4-oxo-alpha-D-xylose; dTDP-4-oxo-2-deoxy-alpha-D-pentos-2-ene; dTDP-4-oxo-2-deoxy-beta-L-xylose; dTDP-4-amino-2,4-dideoxy-beta-L-xylose; dTDP-4-methylamino-2,4-dideoxy-beta-L-xylose; dTDP-4-ethylamino-3-O-methyl-2,4-dideoxy-L-threo-pentopyranose; dTDP-3-methyl-4-oxo-alpha-D-ribopyranose; dTDP-madurosamine

The pathway described above: Polyketide sugar unit biosynthesis - Burkholderia aenigmatica
KEGG pathway baen00523
Class: Metabolism > Metabolism of terpenoids and polyketides

[Modules complete in this genome]
  dTDP-L-Rha biosynthesis, Glc-1P => dTDP-L-Rha (M00793)

[Related pathways]
  Novobiocin biosynthesis; Amino sugar and nucleotide sugar metabolism; Streptomycin biosynthesis
